One subsystem of EMBL GEMs Streptomyces flavidovirens DSM 40150, a genome-scale metabolic model of Streptomyces flavidovirens DSM 40150: 6 reactions and 8 genes.
The model file names no subsystems; reactions are grouped by the subsystem or pathway that their identifiers have in BiGG, VMH, KEGG or MetaCyc, so a group may be only a fragment of its pathway.

reaction | equation | compartment | EC | gene rule | PMID
Alanine racemase | L-Alanine <=> D-Alanine | cytosol | 5.1.1.1 | WP_028812344.1 | -
L-alanine transaminase | 2-Oxoglutarate + L-Alanine <=> L-Glutamate + Pyruvate | cytosol | 2.6.1.2 | WP_028811670.1 or WP_028815141.1 | -
Aspartate transaminase | 2-Oxoglutarate + L-Aspartate <=> L-Glutamate + Oxaloacetate | cytosol | 2.6.1.1 | WP_028811670.1 or WP_028814018.1 or WP_028814306.1 or WP_078606930.1 | -
E L-alanine-alpha-keto acid aminotransferase | L-Alanine + Oxaloacetate <=> L-Aspartate + Pyruvate | cytosol | 2.6.1.12 | WP_028814306.1 | -
Asparagine synthase (glutamine-hydrolysing) | L-Aspartate + ATP + L-Glutamine + H2O => AMP + L-Asparagine + L-Glutamate + H+ + Diphosphate | cytosol | 6.3.5.4 | WP_028810859.1 | -
L-aspartate oxidase | L-Aspartate + H2O + O2 => Hydrogen peroxide + Ammonium + Oxaloacetate | cytosol | 1.4.3.2 | WP_028810300.1 | -

Genes: WP_028812344.1, WP_028811670.1, WP_028815141.1, WP_028810859.1, WP_028810300.1, WP_028814018.1, WP_028814306.1, WP_078606930.1

Subsystem: Alanine and Aspartate Metabolism